A KEGG organism pathway
Organism: Borrelia lusitaniae (Prokaryotes > Bacteria > Spirochaetota > Borreliella)
Genes are placed on KEGG's reference pathway by orthology. The organism may not use every step.

Reactions
Acetyl-CoA <=> Acetoacetyl-CoA. 2 Acetyl-CoA <=> CoA + Acetoacetyl-CoA (R00238, EC 2.3.1.9). Catalysed by acetyl-CoA C-acetyltransferase: QIA24_01240.
Acetyl-CoA + Acetoacetyl-CoA => (S)-3-Hydroxy-3-methylglutaryl-CoA. (S)-3-Hydroxy-3-methylglutaryl-CoA + CoA <=> Acetyl-CoA + H2O + Acetoacetyl-CoA (R01978, EC 2.3.3.10). Catalysed by hydroxymethylglutaryl-CoA synthase: QIA24_04145.

Name of this pathway: Valine, leucine and isoleucine degradation - Borrelia lusitaniae
KEGG pathway blus00280
Class: Metabolism > Amino acid metabolism
